EMBL GEMs Lentibacillus jeotgali Grbi: Glycerolipid metabolism
Organism: Lentibacillus jeotgali Grbi
3 reactions and 6 genes.
The model file names no subsystems; reactions are grouped by the subsystem or pathway that their identifiers have in BiGG, VMH, KEGG or MetaCyc, so a group may be only a fragment of its pathway.

reaction | equation | compartment | EC | gene rule | PMID
ALCD19y: Alcohol dehydrogenase  glycerol  NADP | D-Glyceraldehyde + H+ + Nicotinamide adenine dinucleotide phosphate - reduced → Glycerol + Nicotinamide adenine dinucleotide phosphate | cytosol | 1.1.1.72 | WP_010529543.1 | -
DHAK: Dihydroxyacetone kinase | ATP + Dihydroxyacetone → ADP + Dihydroxyacetone phosphate + H+ | cytosol | 2.7.1.29 | WP_010531683.1 or WP_010532143.1 | -
GLYALDDr: D-Glyceraldehyde dehydrogenase | D-Glyceraldehyde + H2O + Nicotinamide adenine dinucleotide → (R)-Glycerate + 2 H+ + Nicotinamide adenine dinucleotide - reduced | cytosol | 1.2.1.3 | WP_010531933.1 or WP_010531996.1 or WP_010532097.1 | -

Genes: WP_010529543.1, WP_010531683.1, WP_010532143.1, WP_010531933.1, WP_010531996.1, WP_010532097.1